Protoheme biosynthesis in Flavobacterium aquariorum

Class: Porphyrin-containing compound metabolism. Proteins placed by automatic annotation (unreviewed entries).

Sub-pathway: protoheme from protoporphyrin-IX
Step 1 of 1: protoporphyrin ferrochelatase (EC 4.98.1.1); coproporphyrin ferrochelatase (EC 4.99.1.9). Genes: hemH (DOS84_01905, A0A2W7TYD3)
  heme b + 2 H(+) = protoporphyrin IX + Fe(2+) [RHEA:22584]
  Fe-coproporphyrin III + 2 H(+) = coproporphyrin III + Fe(2+) [RHEA:49572]
